Organism: Acetobacter senegalensis. Proteins placed by automatic annotation (unreviewed entries).

Sub-pathway: ADP-L-glycero-beta-D-manno-heptose from D-glycero-beta-D-manno-heptose 7-phosphate
Step 1 of 4: D-glycero-beta-D-manno-heptose-7-phosphate kinase (EC 2.7.1.167); D-glycero-beta-D-manno-heptose 1-phosphate adenylyltransferase (EC 2.7.7.70). Genes: rfaE (ASN_2911, A0A0U5EYS3)
  D-glycero-beta-D-manno-heptose 7-phosphate + ATP = D-glycero-beta-D-manno-heptose 1,7-bisphosphate + ADP + H(+) [RHEA:27473]
  D-glycero-beta-D-manno-heptose 1-phosphate + ATP + H(+) = ADP-D-glycero-beta-D-manno-heptose + diphosphate [RHEA:27465]
Step 4 of 4: ADP-glyceromanno-heptose 6-epimerase (EC 5.1.3.20). Genes: rfaD (ASN_2691, A0A0U5FQ81)
  ADP-D-glycero-beta-D-manno-heptose = ADP-L-glycero-beta-D-manno-heptose [RHEA:17577]

Pathway: ADP-L-glycero-beta-D-manno-heptose biosynthesis (nucleotide-sugar biosynthesis) in Acetobacter senegalensis.
